# Selenocompound metabolism - Sphingomonas sanxanigenens
KEGG pathway ssan00450
Organism: Sphingomonas sanxanigenens (Prokaryotes > Bacteria > Alphaproteobacteria > Sphingomonas)
The steps and any description are KEGG's general ones. This genome's genes are matched to them by orthology.
Class: Metabolism > Metabolism of other amino acids

[Reactions]
  L-Selenocysteine => L-Alanine + Hydrogen selenide. L-Selenocysteine + Reduced acceptor <=> Hydrogen selenide + L-Alanine + Acceptor (R03599, EC 4.4.1.16). Catalysed by cysteine desulfurase / selenocysteine lyase: NX02_24705.
  Selenate => Adenylyl selenate. ATP + Selenate <=> Diphosphate + Adenylyl selenate (R04929, EC 2.7.7.4). Catalysed by bifunctional enzyme CysN/CysC: NX02_12635; sulfate adenylyltransferase subunit 2: NX02_12640.
  L-Selenocystathionine => Selenohomocysteine. L-Selenocystathionine + H2O <=> Selenohomocysteine + Ammonia + Pyruvate (R04941, EC 4.4.1.13). Catalysed by cysteine-S-conjugate beta-lyase: NX02_14020.
  Selenohomocysteine => L-Selenomethionine. Selenohomocysteine + 5-Methyltetrahydropteroyltri-L-glutamate <=> L-Selenomethionine + Tetrahydropteroyltri-L-glutamate (R09365, EC 2.1.1.13, 2.1.1.14). Catalysed by 5-methyltetrahydrofolate--homocysteine methyltransferase: NX02_28280, NX02_28285; 5-methyltetrahydropteroyltriglutamate--homocysteine methyltransferase: NX02_14830.
  L-Selenomethionine => Methaneselenol. L-Selenomethionine + H2O <=> Methaneselenol + Ammonia + 2-Oxobutanoate (R04770, EC 4.4.1.11). Catalysed by methionine-gamma-lyase: NX02_26165.
  L-Selenomethionine => Selenomethionyl-tRNA(Met). ATP + L-Selenomethionine + tRNA(Met) <=> AMP + Diphosphate + Selenomethionyl-tRNA(Met) (R04773, EC 6.1.1.10). Catalysed by methionyl-tRNA synthetase: NX02_12770.
  Selenite => Hydrogen selenide. Hydrogen selenide + 3 NADP+ + 3 H2O <=> Selenite + 3 NADPH + 5 H+ (R03596, EC 1.8.1.9). Catalysed by thioredoxin reductase (NADPH): NX02_08950, NX02_13310, NX02_22180, NX02_p1335.
  Methylselenic acid => Methaneselenol. 2 NADPH + 2 H+ + Methylselenic acid <=> 2 NADP+ + 2 H2O + Methaneselenol (R09372, EC 1.8.1.9). Catalysed by thioredoxin reductase (NADPH): NX02_08950, NX02_13310, NX02_22180, NX02_p1335.
